Organism: Oryza glumaepatula
Source: PlantRegMap
Method: promoter scan with the factor's binding motif, no further support

Genes with the motif in their promoter (537):
OGLUM10G00550, OGLUM11G02350, OGLUM10G19240, OGLUM06G26900, OGLUM11G04350, OGLUM01G43960, OGLUM10G18650, OGLUM04G00600, OGLUM09G19240, OGLUM11G17010, OGLUM12G07210, OGLUM05G29020, OGLUM02G19200, OGLUM07G16280, OGLUM07G00570, OGLUM06G21820, OGLUM01G40840, OGLUM10G12630, OGLUM05G14210, OGLUM04G17460, OGLUM07G18810, OGLUM07G21090, OGLUM01G48900, OGLUM02G21250, OGLUM06G07570,
OGLUM02G11230, OGLUM06G13230, OGLUM12G21380, OGLUM02G09570, OGLUM11G02110, OGLUM11G09860, OGLUM04G25430, OGLUM05G26760, OGLUM12G08490, OGLUM01G30250, OGLUM06G25340, EPlOGLuG00000000196, OGLUM01G23690, OGLUM01G33280, OGLUM08G22640, OGLUM06G00060, OGLUM08G06130, OGLUM01G46530, EPlOGLuG00000000726, OGLUM02G22220, OGLUM11G18580, OGLUM05G17470, EPlOGLuG00000003551, OGLUM05G21040, OGLUM02G26000,
EPlOGLuG00000000996, OGLUM10G12700, OGLUM12G09270, OGLUM01G46900, OGLUM04G02330, OGLUM11G03410, OGLUM03G06340, OGLUM01G35180, EPlOGLuG00000003407, EPlOGLuG00000002676, OGLUM02G20960, OGLUM05G00810, EPlOGLuG00000001334, OGLUM09G09570, OGLUM12G11610, OGLUM07G23490, OGLUM07G13780, OGLUM05G00110, OGLUM05G02860, EPlOGLuG00000000586, OGLUM11G21430, OGLUM03G15900, OGLUM10G08950, OGLUM04G18090, OGLUM06G09360,
OGLUM03G32620, OGLUM08G14540, OGLUM06G12120, OGLUM09G07860, OGLUM10G13370, OGLUM11G07530, OGLUM11G21870, OGLUM12G01740, OGLUM10G18340, OGLUM08G22100, EPlOGLuG00000003340, OGLUM10G02730, OGLUM07G27380, OGLUM02G10280, OGLUM04G01220, EPlOGLuG00000001229, OGLUM02G24780, OGLUM04G15800, OGLUM01G42830, EPlOGLuG00000002307, OGLUM01G21090, OGLUM04G25380, OGLUM11G00150, OGLUM12G08160, OGLUM11G02840,
OGLUM09G12320, OGLUM10G19580, OGLUM05G00690, OGLUM06G12600, OGLUM11G16800, OGLUM04G10590, OGLUM05G14890, OGLUM09G08920, OGLUM02G00550, OGLUM01G21900, OGLUM02G37290, OGLUM01G16870, OGLUM10G12620, OGLUM11G20100, OGLUM01G30960, OGLUM11G08380, OGLUM08G11150, OGLUM04G24310, OGLUM03G07690, OGLUM03G25200, OGLUM10G18030, OGLUM01G17890, OGLUM02G16590, OGLUM03G31060, OGLUM02G15940,
OGLUM05G15180, OGLUM11G10740, OGLUM03G00200, OGLUM02G25380, OGLUM06G13650, OGLUM03G31710, OGLUM11G16110, OGLUM02G38820, OGLUM05G12420, OGLUM01G32410, OGLUM06G16900, OGLUM12G21790, OGLUM02G23070, OGLUM03G37720, OGLUM02G34590, OGLUM04G25040, OGLUM09G05320, OGLUM06G11410, OGLUM08G24900, OGLUM10G12610, OGLUM02G09770, OGLUM06G05360, OGLUM01G40870, OGLUM01G03370, OGLUM11G17270,
OGLUM11G03360, OGLUM01G14930, OGLUM02G01570, OGLUM06G22740, OGLUM08G05180, OGLUM07G03740, OGLUM12G18020, OGLUM06G25580, OGLUM10G08220, OGLUM01G46080, OGLUM01G41940, OGLUM02G00570, OGLUM07G04690, OGLUM09G20760, OGLUM06G08330, OGLUM06G09030, OGLUM10G05990, OGLUM06G11640, OGLUM10G18170, OGLUM12G18670, OGLUM03G30010, OGLUM06G20100, OGLUM01G23500, OGLUM08G10070, OGLUM09G09820,
OGLUM10G09400, OGLUM02G11040, OGLUM09G03430, OGLUM05G07560, OGLUM05G06110, OGLUM04G16120, OGLUM02G04370, OGLUM10G09950, OGLUM01G30920, OGLUM04G01880, OGLUM02G12060, OGLUM03G22830, OGLUM10G08460, OGLUM12G15070, OGLUM02G26790, OGLUM05G02640, OGLUM01G39030, OGLUM06G25740, OGLUM01G48620, OGLUM02G13690, OGLUM02G05590, OGLUM08G03660, OGLUM07G02330, OGLUM01G27100, OGLUM03G20890,
OGLUM06G16450, OGLUM02G01290, OGLUM08G05940, OGLUM02G23540, OGLUM02G17520, OGLUM10G17490, OGLUM10G09920, OGLUM09G06060, OGLUM10G00800, OGLUM05G15000, OGLUM07G20840, OGLUM01G03560, OGLUM10G00760, OGLUM07G01780, OGLUM05G18720, OGLUM12G15550, OGLUM01G06080, OGLUM10G17320, OGLUM10G00360, OGLUM01G22080, OGLUM03G07860, OGLUM12G21110, OGLUM12G00160, OGLUM08G24000, OGLUM06G27750,
OGLUM06G25690, OGLUM04G28120, OGLUM08G23590, OGLUM10G19550, OGLUM01G48430, OGLUM06G05250, OGLUM03G25850, OGLUM01G38430, OGLUM04G08490, OGLUM10G17850, OGLUM10G13280, OGLUM01G05420, OGLUM08G08570, OGLUM11G03290, OGLUM01G38230, OGLUM11G11370, OGLUM11G19330, OGLUM05G21540, OGLUM04G15010, OGLUM02G39270, OGLUM11G22860, OGLUM06G19260, OGLUM04G14800, EPlOGLuG00000003569, OGLUM11G08200,
OGLUM01G28160, OGLUM03G12490, OGLUM04G02360, OGLUM11G11740, OGLUM12G18910, OGLUM04G00590, OGLUM01G22130, OGLUM02G17840, OGLUM12G04160, OGLUM03G30410, OGLUM03G07430, OGLUM02G00140, OGLUM11G22180, OGLUM02G29030, OGLUM07G19270, OGLUM04G07430, OGLUM07G00070, OGLUM07G05200, OGLUM01G24830, OGLUM05G20260, OGLUM07G27220, OGLUM05G24520, OGLUM07G26350, OGLUM02G28690, OGLUM06G06180,
OGLUM10G06310, OGLUM07G19540, OGLUM07G23990, OGLUM09G16480, OGLUM11G22240, OGLUM03G33850, OGLUM08G07140, OGLUM07G18310, OGLUM01G11040, OGLUM10G05980, OGLUM11G15520, OGLUM01G21030, OGLUM10G05240, OGLUM01G46600, OGLUM01G26120, OGLUM11G17710, OGLUM11G18100, OGLUM05G14190, OGLUM03G32780, OGLUM07G14870, OGLUM12G17860, OGLUM04G04470, OGLUM06G26890, OGLUM06G14950, OGLUM08G00100,
OGLUM03G03890, OGLUM10G00060, OGLUM09G04890, OGLUM12G00450, OGLUM04G14830, OGLUM07G24030, OGLUM06G24480, EPlOGLuG00000003440, OGLUM04G02730, OGLUM07G21970, OGLUM03G41490, OGLUM05G02790, OGLUM04G21910, OGLUM04G12130, OGLUM12G17460, OGLUM08G03740, EPlOGLuG00000003472, OGLUM03G20400, OGLUM04G23280, OGLUM03G08530, OGLUM07G02550, EPlOGLuG00000000039, OGLUM07G00230, OGLUM07G23040, OGLUM01G40910,
OGLUM09G18600, OGLUM08G17730, OGLUM12G21720, OGLUM02G35510, OGLUM12G06780, OGLUM02G04260, OGLUM03G01500, OGLUM11G09050, OGLUM01G38800, OGLUM07G08790, OGLUM12G16030, OGLUM07G23360, OGLUM09G07580, OGLUM09G19570, EPlOGLuG00000001874, OGLUM03G27210, OGLUM01G03820, OGLUM01G14490, OGLUM11G11280, OGLUM12G09740, OGLUM01G14820, OGLUM11G06480, EPlOGLuG00000002154, OGLUM08G03530, OGLUM04G19370,
OGLUM10G15610, OGLUM10G01470, OGLUM09G16920, OGLUM06G26990, OGLUM04G17940, OGLUM08G05310, OGLUM12G18720, OGLUM11G10240, OGLUM03G40340, OGLUM03G39570, OGLUM01G49220, OGLUM11G17530, OGLUM03G07810, OGLUM11G19020, OGLUM07G08820, OGLUM05G20390, OGLUM04G00190, OGLUM04G06290, OGLUM06G14560, OGLUM03G16340, OGLUM12G21930, OGLUM11G22070, EPlOGLuG00000002830, OGLUM03G26660, EPlOGLuG00000000527,
OGLUM03G27330, OGLUM10G18050, OGLUM05G16720, OGLUM09G07740, EPlOGLuG00000000138, OGLUM06G18470, OGLUM02G08750, OGLUM05G23700, OGLUM06G12960, OGLUM07G22090, EPlOGLuG00000002162, OGLUM01G17980, OGLUM04G09790, OGLUM02G38260, OGLUM08G02820, OGLUM08G02320, OGLUM08G22080, OGLUM01G39560, OGLUM05G09930, OGLUM10G16790, OGLUM08G00520, OGLUM08G06190, OGLUM08G01130, OGLUM05G17730, OGLUM02G07970,
OGLUM08G17710, OGLUM03G23560, OGLUM11G21440, EPlOGLuG00000001190, OGLUM11G09030, OGLUM05G08650, OGLUM06G02300, OGLUM07G04530, OGLUM05G01800, OGLUM06G29650, OGLUM06G12000, EPlOGLuG00000003055, OGLUM11G20170, OGLUM01G48590, OGLUM12G13760, OGLUM06G01860, OGLUM12G19220, OGLUM03G25690, OGLUM02G17390, OGLUM04G22060, OGLUM04G12440, OGLUM06G05320, OGLUM05G06690, OGLUM07G13420, OGLUM01G33110,
OGLUM05G11500, OGLUM02G20680, OGLUM05G07050, OGLUM02G37520, OGLUM05G11140, OGLUM11G13210, EPlOGLuG00000002909, OGLUM04G01820, OGLUM06G21290, OGLUM07G01150, OGLUM03G36350, OGLUM12G06190, OGLUM03G32190, OGLUM03G09390, OGLUM02G02300, OGLUM07G13040, OGLUM07G22440, OGLUM03G03330, OGLUM01G38980, OGLUM01G15880, OGLUM08G04750, OGLUM02G35650, OGLUM09G20640, EPlOGLuG00000003442, OGLUM01G47130,
OGLUM06G23000, OGLUM06G24400, OGLUM04G03730, OGLUM03G16840, OGLUM03G03820, OGLUM01G28760, OGLUM12G21030, OGLUM01G47620, EPlOGLuG00000003367, OGLUM03G07370, OGLUM03G18260, OGLUM03G39870, OGLUM12G05890, OGLUM11G20910, OGLUM11G00110, OGLUM01G07240, OGLUM06G20240, OGLUM12G09890, OGLUM11G21640, OGLUM11G08790, OGLUM02G25490, OGLUM08G07990, OGLUM08G15370, OGLUM05G00880, EPlOGLuG00000001013,
OGLUM12G20480, OGLUM11G16280, OGLUM08G13510, OGLUM06G05330, OGLUM09G20320, OGLUM05G15960, OGLUM06G12540, OGLUM06G20660, OGLUM01G09710, OGLUM03G21490, OGLUM06G13550, OGLUM02G04270, OGLUM05G05060, OGLUM04G08740, OGLUM02G21760, OGLUM02G27200, OGLUM08G23170, OGLUM08G05660, OGLUM01G20140, OGLUM06G02260, OGLUM07G18380, OGLUM04G00290, OGLUM01G00670, OGLUM10G05390, OGLUM11G13990,
EPlOGLuG00000003541, OGLUM11G22270, OGLUM11G17490, OGLUM10G10840, OGLUM07G23550, OGLUM08G08750, OGLUM01G44520, OGLUM06G15530, OGLUM01G24310, OGLUM02G19780, OGLUM10G14100, OGLUM01G22630, OGLUM03G22000, OGLUM01G11460, OGLUM06G00590, OGLUM10G09390, OGLUM02G07840, OGLUM08G20960, EPlOGLuG00000000964, OGLUM01G15410, OGLUM04G26850, OGLUM10G07320, OGLUM07G06010, OGLUM03G06550, OGLUM08G21610,
OGLUM05G00700, OGLUM03G26120, OGLUM08G05830, OGLUM03G29350, OGLUM12G05520, OGLUM01G24160, OGLUM02G03490, OGLUM03G19780, OGLUM10G11880, OGLUM11G14620, OGLUM10G02110, OGLUM01G08250

Regulon: OGLUM07G00780 targets
